Organism: Propionispira arboris. Proteins placed by automatic annotation (unreviewed entries).

Member: 6-carboxytetrahydropterin synthase (EC 4.1.2.50). Genes: SAMN05660742_103248 (A0A1H6WDW9)
  7,8-dihydroneopterin 3'-triphosphate + H2O = 6-carboxy-5,6,7,8-tetrahydropterin + triphosphate + acetaldehyde + 2 H(+) [RHEA:27966]
Member: 7-carboxy-7-deazaguanine synthase (EC 4.3.99.3). Genes: queE (SAMN05660742_103247, A0A1H6W5U2)
  6-carboxy-5,6,7,8-tetrahydropterin + H(+) = 7-carboxy-7-carbaguanine + NH4(+) [RHEA:27974]
Member: 7-cyano-7-deazaguanine synthase (EC 6.3.4.20). Genes: queC (SAMN05660742_103198, A0A1H6W2A4)
  7-carboxy-7-carbaguanine + NH4(+) + 2 ATP = 7-cyano-7-carbaguanine + 2 AMP + 2 diphosphate + 2 H(+) [RHEA:27982]

Pathway: 7-cyano-7-deazaguanine biosynthesis (purine metabolism) in Propionispira arboris.
